Trehalose biosynthesis in Microbacterium ginsengisoli

Class: Glycan biosynthesis. Proteins placed by automatic annotation (unreviewed entries).

Member: alpha,alpha-trehalose-phosphate synthase (UDP-forming) (EC 2.4.1.15). Genes: otsA (RR49_02611, A0A0F0LVC8)
  D-glucose 6-phosphate + UDP-alpha-D-glucose = alpha,alpha-trehalose 6-phosphate + UDP + H(+) [RHEA:18889]
Member: trehalose-phosphatase (EC 3.1.3.12). Genes: otsB (RR49_02610, A0A0F0LSX3)
  alpha,alpha-trehalose 6-phosphate + H2O = alpha,alpha-trehalose + phosphate [RHEA:23420]
Other members. Genes: treZ (RR49_01458, A0A0F0LTW8)
